(S)-3-hydroxy-3-methylglutaryl-CoA degradation in Melanomma pulvis-pyrius CBS 109.77

Class: Metabolic intermediate metabolism. Proteins placed by automatic annotation (unreviewed entries).

Sub-pathway: acetoacetate from (S)-3-hydroxy-3-methylglutaryl-CoA
Step 1 of 1: hydroxymethylglutaryl-CoA lyase (EC 4.1.3.4). Genes: K505DRAFT_370077 (A0A6A6XWY5)
  (3S)-3-hydroxy-3-methylglutaryl-CoA = acetoacetate + acetyl-CoA [RHEA:24404]
